A KEGG organism pathway
Organism: Monodelphis domestica (gray short-tailed opossum) (Eukaryotes > Animals > Mammals > Didelphimorphia)
The steps and any description are KEGG's general ones. This genome's genes are matched to them by orthology.

Interactions and regulation (reference wiring, genes placed by orthology)
Key: -> activation, -| inhibition, => induced expression, =| repressed expression, --- binding, -+- dissociation, ..> indirect effect, -/- lost interaction, ... state change.
100015157 [FCGR3] -> SYK
SYK -> MAP3K7
MAP3K7 -> MAP2K1/MAP2K2 (phosphorylation)
MAP2K1/MAP2K2 -> MAPK3/MAPK1 (phosphorylation)
MAPK3/MAPK1 -> the complex of CYBB + CYBA + NCF1 + NCF2 + RAC1/RAC2 + NCF4 (indirect effect)
the complex of CYBB + CYBA + NCF1 + NCF2 + RAC1/RAC2 + NCF4 -> Hydrogen peroxide/Superoxide
Hydrogen peroxide/Superoxide -> ELANE (indirect effect)
ELANE ... ELANE
RAF1 -> MAP2K1/MAP2K2 (phosphorylation)
TLR7/TLR8 -> the complex of CYBB + CYBA + NCF1 + NCF2 + RAC1/RAC2 + NCF4 (indirect effect)
12-O-Tetradecanoylphorbol 13-acetate -> PRKCA/PRKCB (indirect effect)
PRKCA/PRKCB -> ATG7
PRKCA/PRKCB -> the complex of CYBB + CYBA + NCF1 + NCF2 + RAC1/RAC2 + NCF4 (indirect effect)
100015122 [IGH] group (100015122 [IGH], 100015252 [IGH], 100015424 [IGH], 100015499 [IGH], 100015641 [IGH], 103098203 [IGH]) --- FCRL6
SRC -> FCRL6; ITGAM/ITGB2/100016833 [ITGAM]; ITGAL/ITGB2; ITGAM/100016833 [ITGAM]; C5AR1
ITGAL/ITGB2 --- SYK
SYK -> PLCB3 group (PLCB3, PLCB1, PLCB2, PLCB4, PLCG1, PLCG2); PIK3CA group (PIK3CA, PIK3CB, PIK3CD, PIK3R5, PIK3R1, PIK3R2, PIK3R3)
SYK -> MAPK3/MAPK1 (indirect effect)
PLCB3 group -> Diacylglycerol; D-myo-Inositol 1,4,5-trisphosphate
Diacylglycerol -> PRKCA/PRKCB
PIK3CA group -> Phosphatidylinositol-3,4,5-trisphosphate
Phosphatidylinositol-3,4,5-trisphosphate -> AKT2/AKT1/AKT3; NFKB1/RELA
AKT2/AKT1/AKT3 -> MTOR (indirect effect)
MTOR -> ATG7 (indirect effect)
ITGAM/ITGB2/100016833 [ITGAM] --- SYK
C5AR1 --- SYK
C5AR1 -> Calcium cation (indirect effect)
Calcium cation -> PADI4 (indirect effect)
PADI4 ... PADI4
ITGAM/100016833 [ITGAM] --- SYK
ITGAM/100016833 [ITGAM] -> Calcium cation (indirect effect)
VDAC1 group (VDAC1, VDAC2, VDAC3, SLC25A6, SLC25A31, SLC25A4, PPIF, 100010487 [SLC25A4S], 100018337 [SLC25A4S], 100030680 [SLC25A4S], 100031958 [SLC25A4S]) -> Hydrogen peroxide/Superoxide (indirect effect)
MPO/100022606 [MPO] ... MPO/100022606 [MPO]
beta-D-Glucan -> ITGAM/ITGB2/100016833 [ITGAM]; ITGAL/ITGB2
Mannan -> ITGAM/ITGB2/100016833 [ITGAM]; ITGAL/ITGB2
Formylmethionyl-leucyl-phenylalanine methyl ester -> 100028680 [FPRL]/100028775 [FPRL]
100028680 [FPRL]/100028775 [FPRL] -> PLCB3 group; PIK3CA group (indirect effect)
C3/100028784 [C3] -> ITGAM/100016833 [ITGAM]
C5 -> C5AR1
Lipopolysaccharide -> TLR2; TLR4
TLR4 -> MAPK12 group (MAPK12, MAPK11, MAPK14, MAPK13) (indirect effect)
TLR2 -> MAPK3/MAPK1 (indirect effect)
the complex of ITGA2B + ITGB3 --- FGA/FGB/FGG
FGA/FGB/FGG --- ITGAM/ITGB2/100016833 [ITGAM]
HMGB1 -> TLR2; TLR4
VWF --- ITGAM/ITGB2/100016833 [ITGAM]
100032600 [CASP4] -> GSDMD
HMGB1 -> AGER
100032592 [CASP1]/100032596 [CASP1]/100032610 [CASP1] -> GSDMD

Genes
PIK3CA (100010412): phosphatidylinositol-4,5-bisphosphate 3-kinase catalytic subunit alpha [K00922; EC 2.7.1.153]
PIK3CB (100017332): phosphatidylinositol-4,5-bisphosphate 3-kinase catalytic subunit beta [K00922; EC 2.7.1.153]
PIK3CD (100024769): phosphatidylinositol-4,5-bisphosphate 3-kinase catalytic subunit delta [K00922; EC 2.7.1.153]
PLCG1 (100032696): phospholipase [K01116; EC 3.1.4.11]
ELANE (100030465): neutrophil elastase [K01327; EC 3.4.21.37]
100032592: caspase-1-like [K01370; EC 3.4.22.36]
100032596: caspase-1-like [K01370; EC 3.4.22.36]
100032610: caspase-1-like [K01370; EC 3.4.22.36]
NFKB1 (100014446): nuclear factor kappa [K02580]
PIK3R5 (100012464): phosphoinositide-3-kinase regulatory subunit 5 [K02649]
PIK3R1 (100019317): phosphoinositide-3-kinase regulatory subunit 1 [K02649]
PIK3R2 (100032726): phosphoinositide-3-kinase regulatory subunit 2 [K02649]
PIK3R3 (100616957): phosphoinositide-3-kinase regulatory subunit 3 [K02649]
PRKCA (100024674): protein kinase [K02677; EC 2.7.11.13]
VWF (100014453): von Willebrand factor [K03900]
FGA (100024376): fibrinogen alpha chain [K03903]
FGB (100024397): fibrinogen beta chain [K03904]
FGG (100024349): fibrinogen gamma chain [K03905]
C3 (100020034): complement C3 [K03990]
100028784: A.superbus venom factor 1-like [K03990]
C5 (100015572): complement C5 [K03994]
C5AR1 (100020568): complement C5a receptor 1 [K04010]
100028680: N-formyl peptide receptor 2-like [K04173]
100028775: N-formyl peptide receptor 2-like [K04173]
RAF1 (100015410): Raf-1 proto-oncogene, serine/threonine kinase [K04366; EC 2.7.11.1]
MAP2K1 (100018410): mitogen-activated protein kinase kinase 1 [K04368; EC 2.7.12.2]
MAP2K2 (100018044): mitogen-activated protein kinase kinase 2 [K04369; EC 2.7.12.2]
MAPK3 (100012916): mitogen-activated protein kinase 3 [K04371; EC 2.7.11.24]
MAPK1 (100028096): mitogen-activated protein kinase 1 [K04371; EC 2.7.11.24]
RAC1 (100026992): ras-related C3 botulinum toxin substrate 1 (rho family, small GTP binding protein Rac1) [K04392]
100032600: caspase-13-like [K04394; EC 3.4.22.57, 3.4.22.64]
MAP3K7 (100019975): mitogen-activated protein kinase kinase kinase 7 [K04427; EC 2.7.11.25]
MAPK12 (100010279): mitogen-activated protein kinase 12 [K04441; EC 2.7.11.24]
MAPK11 (100010891): mitogen-activated protein kinase 11 [K04441; EC 2.7.11.24]
MAPK14 (100026324): mitogen-activated protein kinase 14 [K04441; EC 2.7.11.24]
MAPK13 (100028821): mitogen-activated protein kinase 13 [K04441; EC 2.7.11.24]
AKT2 (100014564): AKT serine/threonine kinase 2 [K04456; EC 2.7.11.1]
AKT1 (100019947): AKT serine/threonine kinase 1 [K04456; EC 2.7.11.1]
AKT3 (100027373): AKT serine/threonine kinase 3 [K04456; EC 2.7.11.1]
RELA (100030053): RELA proto-oncogene, NF-kB subunit [K04735]
CLCN5 (100014783): chloride voltage-gated channel 5 [K05012]
CLCN3 (100021050): chloride voltage-gated channel 3 [K05012]
CLCN4 (100032058): chloride voltage-gated channel 4 [K05012]
TLR7 (100617460): toll-like receptor 7 [K05404]
100011313: actin, cytoplasmic 1 [K05692]
ACTB (100011351): actin beta [K05692]
100016601: actin, cytoplasmic 1-like [K05692]
100020439: actin, cytoplasmic 1-like [K05692]
100024060: actin, cytoplasmic 1-like [K05692]
ACTG1 (100025924): actin gamma 1 [K05692]
100028958: actin, cytoplasmic 1-like [K05692]
100029767: actin, cytoplasmic type 5 [K05692]
103096124: actin, cytoplasmic 1-like [K05692]
SRC (100029391): SRC proto-oncogene, non-receptor tyrosine kinase [K05704; EC 2.7.10.2]
ITGAL (100017790): integrin subunit alpha L [K05718]
SYK (100028356): tyrosine-protein kinase SYK [K05855; EC 2.7.10.2]
PLCB3 (100031263): phospholipase [K05858; EC 3.1.4.11]
PLCB1 (100031660): phospholipase [K05858; EC 3.1.4.11]
PLCB2 (100031869): phospholipase [K05858; EC 3.1.4.11]
PLCB4 (100033281): phospholipase [K05858; EC 3.1.4.11]
PLCG2 (100027579): phospholipase [K05859; EC 3.1.4.11]
VDAC1 (100014869): voltage dependent anion channel 1 [K05862]
SLC25A6 (100010363): solute carrier family 25 member 6 [K05863]
100010487: ADP/ATP translocase 3 [K05863]
SLC25A31 (100010639): solute carrier family 25 member 31 [K05863]
SLC25A4 (100011987): solute carrier family 25 member 4 [K05863]
100018337: ADP/ATP translocase 3-like [K05863]
100030680: ADP/ATP translocase 3 [K05863]
100031958: ADP/ATP translocase 3 [K05863]
HDAC2 (100022756): histone deacetylase 2 [K06067; EC 3.5.1.98]
HDAC1 (100032301): histone deacetylase 1 [K06067; EC 3.5.1.98]
GP1BA (103097785): glycoprotein Ib platelet alpha subunit [K06261]
100016833: integrin alpha-M-like [K06461]
ITGAM (100016871): integrin alpha-M [K06461]
100015157: low affinity immunoglobulin gamma Fc region receptor III-like [K06463]
ITGB2 (100024596): integrin subunit beta 2 [K06464]
ITGA2B (100023354): integrin subunit alpha 2b [K06476]
ITGB3 (100025359): integrin subunit beta 3 [K06493]
SELP (100019433): selectin P [K06496]
FCRL6 (103093099): Fc receptor like 6 [K06498]
100015122: uncharacterized LOC100015122 [K06856]
100015252: tyrosine-protein phosphatase non-receptor type substrate 1 [K06856]
100015424: uncharacterized LOC100015424 [K06856]
100015499: uncharacterized LOC100015499 [K06856]
100015641: Ig heavy chain Mem5-like [K06856]
103098203: uncharacterized LOC103098203 [K06856]
MTOR (100619675): mechanistic target of rapamycin [K07203; EC 2.7.11.1]
RAC2 (100017517): ras-related C3 botulinum toxin substrate 2 (rho family, small GTP binding protein Rac2) [K07860]
CYBA (100026086): uncharacterized LOC100026086 [K08009]
NCF2 (100024184): neutrophil cytosolic factor 2 [K08010]
NCF1 (100014144): neutrophil cytosolic factor 1 [K08011]
NCF4 (100025111): neutrophil cytosolic factor 4 [K08012]
ATG7 (100024715): autophagy related 7 [K08337]
PPIF (100014702): peptidylprolyl isomerase F [K09565; EC 5.2.1.8]
AQP9 (100027501): aquaporin-9 [K09877]
TLR2 (100024558): toll like receptor 2 [K10159]
TLR4 (100014467): toll like receptor 4 [K10160]
TLR8 (100031968): toll like receptor 8 [K10170]
MPO (100012330): myeloperoxidase [K10789; EC 1.11.2.2]
100022606: myeloperoxidase-like [K10789; EC 1.11.2.2]
HMGB1 (100020248): high mobility group box 1 [K10802]
100011383: histone H2A type 3 [K11251]
100011560: histone H2A type 3 [K11251]
100011675: histone H2A type 1-F [K11251]
100011978: histone H2A type 1-J-like [K11251]
100012153: histone H2A type 1-J [K11251]
H2AZ1 (100012785): histone H2A.Z [K11251]
100013669: histone H2A type 2-A [K11251]
100013870: histone H2A type 2-C [K11251]
100013915: histone H2A type 2-B [K11251]
MACROH2A1 (100014238): core histone macro-H2A.1 [K11251]
100017398: histone H2A type 2-B-like [K11251]
100018942: histone H2A type 1-F-like [K11251]
100019804: histone H2A type 1-F-like [K11251]
MACROH2A2 (100022929): core histone macro-H2A.2 [K11251]
H2AX (100024720): H2A histone family, member X [K11251]
H2AZ2 (100030264): histone H2A.V [K11251]
100030614: histone H2A-beta, sperm-like [K11251]
100617936: histone H2A type 2-A [K11251]
100618884: histone H2A-beta, sperm-like [K11251]
100011182: histone H2B type 2-E [K11252]
100011425: histone H2B type 2-E [K11252]
100011522: histone H2B type 2-E [K11252]
100011929: histone H2B type 1-L-like [K11252]
100012106: histone H2B type 2-E-like [K11252]
100013589: histone H2B type 2-E-like [K11252]
100013748: histone H2B type 2-E-like [K11252]
100013827: histone H2B type 2-E [K11252]
100013959: histone H2B type 1-F/J/L [K11252]
100018739: histone H2B type 2-E [K11252]
100018877: histone H2B type 2-E [K11252]
103092393: histone H2B.1, sperm-like [K11252]
H2BN1 (103095757): histone H2B-like [K11252]
103101203: histone H2B-like [K11252]
100011344: uncharacterized LOC100011344 [K11253]
100011902: uncharacterized LOC100011902 [K11253]
100012131: histone H3 [K11253]
100013629: histone H3 [K11253]
100014048: histone H3.3-like [K11253]
100018674: uncharacterized LOC100018674 [K11253]
100018908: histone H3-like [K11253]
H3-3A (100019316): H3 histone, family 3A [K11253]
H3-3B (100022653): H3 histone, family 3B [K11253]
100618006: histone H3-like centromeric protein CSE4 [K11253]
100011600: histone H4 [K11254]
100012021: histone H4 [K11254]
100013294: histone H4 [K11254]
100013379: histone H4 [K11254]
100013421: histone H4 [K11254]
100013511: histone H4 [K11254]
100018638: uncharacterized LOC100018638 [K11254]
107648921: histone H4 [K11254]
HAT1 (100025069): histone acetyltransferase 1 [K11303; EC 2.3.1.48]
HDAC3 (100022921): histone deacetylase 3 [K11404; EC 3.5.1.98]
HDAC8 (100618462): histone deacetylase 8 [K11405; EC 3.5.1.98]
HDAC5 (100019600): histone deacetylase 5 [K11406; EC 3.5.1.98]
HDAC6 (100018936): histone deacetylase 6 [K11407; EC 3.5.1.98]
HDAC9 (100019875): histone deacetylase 9 [K11409; EC 3.5.1.98]
HDAC11 (100619909): histone deacetylase 11 [K11418; EC 3.5.1.98]
100023883: protegrin-2-like [K13916]
100617165: cathelicidin-4-like [K13916]
100617650: cathelicidin-6-like [K13916]
100620004: cathelicidin-6-like [K13916]
103092095: antibacterial peptide PMAP-36-like [K13916]
103103724: cathelicidin-2-like [K13916]
103104080: cathelicidin-related peptide batroxicidin-like [K13916]
103104254: antimicrobial protein CAP18-like [K13916]
103106845: antibacterial peptide PMAP-36-like [K13916]
VDAC2 (100012461): voltage dependent anion channel 2 [K15040]
VDAC3 (100030164): voltage dependent anion channel 3 [K15041]
HDAC10 (100010842): histone deacetylase 10 [K18671; EC 3.5.1.98]
PRKCB (100013346): protein kinase [K19662; EC 2.7.11.13]
AGER (100024116): advanced glycosylation end-product specific receptor [K19722]
GSDMD (103101815): gasdermin D [K20917]
CYBB (100017914): cytochrome b-245 heavy chain [K21421; EC 1.-.-.-]
PADI4 (100026011): peptidyl arginine deiminase 4 [K24669; EC 3.5.3.15]

The pathway described above: Neutrophil extracellular trap formation - Monodelphis domestica (gray short-tailed opossum)
KEGG pathway mdo04613
Class: Organismal Systems > Immune system
